LPS lipid A biosynthesis in Bradyrhizobium huanghuaihaiense

Class: Bacterial outer membrane biogenesis. Proteins placed by automatic annotation (unreviewed entries).

Member: UDP-N-acetylglucosamine diphosphorylase (EC 2.7.7.23); glucosamine-1-phosphate N-acetyltransferase (EC 2.3.1.157). Genes: glmU (IQ16_03879, A0A562RHV0)
  N-acetyl-alpha-D-glucosamine 1-phosphate + UTP + H(+) = UDP-N-acetyl-alpha-D-glucosamine + diphosphate [RHEA:13509]
  alpha-D-glucosamine 1-phosphate + acetyl-CoA = N-acetyl-alpha-D-glucosamine 1-phosphate + CoA + H(+) [RHEA:13725]
Member: UDP-3-O-(3-hydroxymyristoyl)glucosamine N-acyltransferase (EC 2.3.1.191). Genes: lpxD (IQ16_03391, A0A562RPH3)
  a UDP-3-O-[(3R)-3-hydroxyacyl]-alpha-D-glucosamine + a (3R)-hydroxyacyl-[ACP] = a UDP-2-N,3-O-bis[(3R)-3-hydroxyacyl]-alpha-D-glucosamine + holo-[ACP] + H(+) [RHEA:53836]
Member: lipid-A-disaccharide synthase (EC 2.4.1.182). Genes: lpxB (IQ16_03396, A0A562RPM9)
  a lipid X + a UDP-2-N,3-O-bis[(3R)-3-hydroxyacyl]-alpha-D-glucosamine = a lipid A disaccharide + UDP + H(+) [RHEA:67828]
